A KEGG organism pathway
Organism: Rodentibacter caecimuris (Prokaryotes > Bacteria > other Gammaproteobacteria > Rodentibacter)
Projected from a reference pathway through KEGG orthologs, so not all of it need apply to this organism.

[Reaction sequence 1]
Step 1: Phosphatidate => CDP-diacylglycerol. CTP + Phosphatidate <=> Diphosphate + CDP-diacylglycerol (R01799, EC 2.7.7.41). Catalysed by phosphatidate cytidylyltransferase: FEE42_06345, FEE42_10125.
Step 2: CDP-diacylglycerol => Phosphatidylserine. CDP-diacylglycerol + L-Serine <=> CMP + Phosphatidylserine (R01800, EC 2.7.8.8). Catalysed by CDP-diacylglycerol---serine O-phosphatidyltransferase: pssA (FEE42_09755).
Step 3: Phosphatidylserine => Phosphatidylethanolamine. Phosphatidylserine <=> Phosphatidylethanolamine + CO2 (R02055, EC 4.1.1.65). Catalysed by phosphatidylserine decarboxylase: psd (FEE42_06110).

[Further reactions]
1,2-Diacyl-sn-glycerol => Phosphatidate. ATP + 1,2-Diacyl-sn-glycerol <=> ADP + Phosphatidate (R02240, EC 2.7.1.107). Catalysed by diacylglycerol kinase (ATP): FEE42_09120.
sn-Glycero-3-phosphocholine => sn-Glycerol 3-phosphate + Choline. sn-Glycero-3-phosphocholine + H2O <=> Choline + sn-Glycerol 3-phosphate (R01030, EC 3.1.4.46). Catalysed by glycerophosphoryl diester phosphodiesterase: glpQ (FEE42_07350).
sn-Glycerol 3-phosphate <=> Glycerone phosphate. sn-Glycerol 3-phosphate + NAD+ <=> Glycerone phosphate + NADH + H+ (R00842, EC 1.1.1.94). Catalysed by glycerol-3-phosphate dehydrogenase (NAD(P)+): gpsA (FEE42_08545).
1-Acyl-sn-glycerol 3-phosphate => Phosphatidate. Phosphatidate + CoA <=> 1-Acyl-sn-glycerol 3-phosphate + Acyl-CoA (R02241, EC 2.3.1.51). Catalysed by 1-acyl-sn-glycerol-3-phosphate acyltransferase: FEE42_06895.
sn-Glycerol 3-phosphate <=> Glycerone phosphate. sn-Glycerol 3-phosphate + NADP+ <=> Glycerone phosphate + NADPH + H+ (R00844, EC 1.1.1.94). Catalysed by glycerol-3-phosphate dehydrogenase (NAD(P)+): gpsA.
sn-Glycerol 3-phosphate <=> Glycerone phosphate. sn-Glycerol 3-phosphate + FAD <=> Glycerone phosphate + FADH2 (R00848, EC 1.1.5.3). Catalysed by glycerol-3-phosphate dehydrogenase: glpA (FEE42_07340); glycerol-3-phosphate dehydrogenase subunit B: glpB (FEE42_07335); glycerol-3-phosphate dehydrogenase subunit C: glpC (FEE42_07330).
sn-Glycerol 3-phosphate => 1-Acyl-sn-glycerol 3-phosphate. sn-Glycerol 3-phosphate + Acyl-CoA <=> 1-Acyl-sn-glycerol 3-phosphate + CoA (R00851, EC 2.3.1.15). Catalysed by glycerol-3-phosphate O-acyltransferase: plsB (FEE42_10775).
sn-Glycerol 3-phosphate => 1-Acyl-sn-glycerol 3-phosphate. Acyl phosphate + sn-Glycerol 3-phosphate <=> 1-Acyl-sn-glycerol 3-phosphate + Orthophosphate (R12241, EC 2.3.1.275). Catalysed by acyl phosphate:glycerol-3-phosphate acyltransferase: plsY (FEE42_10650).
sn-Glycero-3-phosphoethanolamine => Ethanolamine + sn-Glycerol 3-phosphate. sn-Glycero-3-phosphoethanolamine + H2O <=> Ethanolamine + sn-Glycerol 3-phosphate (R01470, EC 3.1.4.46). Catalysed by glycerophosphoryl diester phosphodiesterase: glpQ.
2-Acyl-sn-glycero-3-phosphoethanolamine => Phosphatidylethanolamine. Acyl-[acyl-carrier protein] + 2-Acyl-sn-glycero-3-phosphoethanolamine <=> Acyl-carrier protein + Phosphatidylethanolamine (R04864, EC 2.3.1.40). Catalysed by acyl-[acyl-carrier-protein]-phospholipid O-acyltransferase / long-chain-fatty-acid--[acyl-carrier-protein] ligase: FEE42_07660.
CDP-diacylglycerol => Phosphatidylglycerophosphate. CDP-diacylglycerol + sn-Glycerol 3-phosphate <=> CMP + Phosphatidylglycerophosphate (R01801, EC 2.7.8.5). Catalysed by CDP-diacylglycerol---glycerol-3-phosphate 3-phosphatidyltransferase: pgsA (FEE42_12155).
Phosphatidylglycerophosphate => Phosphatidylglycerol. Phosphatidylglycerophosphate + H2O <=> Phosphatidylglycerol + Orthophosphate (R02029, EC 3.1.3.27). Catalysed by phosphatidylglycerophosphatase A: FEE42_01335; phosphatidylglycerophosphatase B: FEE42_11400.
Phosphatidylglycerol => Cardiolipin. 2 Phosphatidylglycerol <=> Cardiolipin + Glycerol (R07390, EC 2.7.8.-). Catalysed by cardiolipin synthase A/B: cls (FEE42_00560).

[Other genes on the map]
FEE42_06935: alpha/beta hydrolase [K01048; EC 3.1.1.5]

[Compounds on the reference map, across all species]
Acyl-CoA; L-Serine; Acetaldehyde; sn-Glycerol 3-phosphate; Glycerone phosphate; Choline; Phosphatidylcholine; Ethanolamine; CDP-diacylglycerol; CDP-choline; Phosphatidylglycerol; Ethanolamine phosphate; Phosphatidylethanolamine; Phosphatidate; CDP-glycerol; CDP-ethanolamine; Choline phosphate; sn-Glycerol 1-phosphate; 1,2-Diacyl-sn-glycerol; sn-Glycero-3-phosphocholine; 1-Acyl-sn-glycerol 3-phosphate; 1-Phosphatidyl-D-myo-inositol; N-Methylethanolamine phosphate; sn-Glycero-3-phosphoethanolamine; Phosphatidyl-N-methylethanolamine; Acetylcholine; Phosphatidylserine; Acylglycerone phosphate; 1-Acylglycerophosphoinositol; L-Serine-phosphoethanolamine; Phosphatidylglycerophosphate; 2-Acyl-sn-glycerol 3-phosphate; 1-Acyl-sn-glycero-3-phosphocholine; 2-Acyl-sn-glycero-3-phosphocholine; Phosphatidyl-N-dimethylethanolamine; 1-Acyl-sn-glycero-3-phosphoethanolamine; 3-(O-Geranylgeranyl)-sn-glycerol 1-phosphate; 2,3-Bis-(O-geranylgeranyl)-sn-glycerol 1-phosphate; 2-Acyl-sn-glycero-3-phosphoethanolamine; 2-Acyl-sn-glycero-3-phosphoserine; Aminoacyl-phosphatidylglycerol; Cardiolipin; Triethanolamine; Diethanolamine; Phosphodimethylethanolamine; CDP-2,3-bis-(O-geranylgeranyl)-sn-glycerol; 1-Acyl-sn-glycero-3-phosphoserine; 1-Acyl-sn-glycero-3-phosphoglycerol; Monolysocardiolipin; Diacylglycerylhomoserine; Diacylglyceryl-N,N,N-trimethylhomoserine; 2,3-Bis-(O-geranylgeranyl)-sn-glycero-1-phospho-L-serine; 2,3-Bis-(O-phytanyl)-sn-glycerol 1-phosphate; Heptaprenylglyceryl phosphate; Heptaprenylglycerol; Diacetylheptaprenylglycerol

The pathway described above: Glycerophospholipid metabolism - Rodentibacter caecimuris
KEGG pathway rhey00564
Class: Metabolism > Lipid metabolism

[Modules complete in this genome]
Phosphatidylethanolamine (PE) biosynthesis, PA => PS => PE (M00093)

[Related pathways]
Glycolysis / Gluconeogenesis; Glycine, serine and threonine metabolism; Glycerolipid metabolism; Inositol phosphate metabolism; Pyruvate metabolism
